1-deoxy-D-xylulose 5-phosphate biosynthesis in Petrocella atlantisensis

Class: Metabolic intermediate biosynthesis. Proteins placed by automatic annotation (unreviewed entries).

Sub-pathway: 1-deoxy-D-xylulose 5-phosphate from D-glyceraldehyde 3-phosphate and pyruvate
Step 1 of 1: 1-deoxy-D-xylulose-5-phosphate synthase (EC 2.2.1.7). Genes: dxs (PATL70BA_0009, A0A3P7NRH0)
  D-glyceraldehyde 3-phosphate + pyruvate + H(+) = 1-deoxy-D-xylulose 5-phosphate + CO2 [RHEA:12605]
